MapMan bin: RNA biosynthesis > RNA polymerase II-dependent transcription > transcription elongation > PAF1C transcription initiation and elongation complex > component CDC73/PHP
Species: Chara braunii
Database: MapMan bin assignment (PLAZA 5.0)
Identifier: 15.3.5.1.5
Parent bin: RNA biosynthesis > RNA polymerase II-dependent transcription > transcription elongation > PAF1C transcription initiation and elongation complex

Genes assigned to this bin (1):
- CBR_g48312
